# Coenzyme metabolism > iron-sulfur cluster assembly machinery > cytosolic CIA system

Organism: Physcomitrium patens
Source: MapMan bin assignment (PLAZA 5.0)

Coenzyme metabolism > iron-sulfur cluster assembly machinery > cytosolic CIA system > assembly phase (4):
- LOC112288741 (cytosolic Fe-S cluster assembly factor NBP35)
- LOC112286959 (NADPH-dependent diflavin oxidoreductase 1)
- LOC112290616 (anamorsin homolog 1)
- LOC112285893 (anamorsin homolog 2)

Coenzyme metabolism > iron-sulfur cluster assembly machinery > cytosolic CIA system > transfer phase (4):
LOC112283583, LOC112287063, LOC112273898, LOC112292608

Identifier: 7.11.3
Parent bin: Coenzyme metabolism > iron-sulfur cluster assembly machinery
Child terms with annotated genes: Coenzyme metabolism > iron-sulfur cluster assembly machinery > cytosolic CIA system > assembly phase (4); Coenzyme metabolism > iron-sulfur cluster assembly machinery > cytosolic CIA system > transfer phase (4)
